Organism: Endozoicomonas numazuensis. Proteins placed by automatic annotation (unreviewed entries).

Sub-pathway: (S)-tetrahydrodipicolinate from L-aspartate
Step 1 of 4: aspartate kinase (EC 2.7.2.4). Genes: GZ78_08880 (A0A081NH49)
  L-aspartate + ATP = 4-phospho-L-aspartate + ADP [RHEA:23776]
Step 2 of 4: aspartate-semialdehyde dehydrogenase (EC 1.2.1.11). Genes: asd (GZ78_26520, A0A081N3T6)
  L-aspartate 4-semialdehyde + phosphate + NADP(+) = 4-phospho-L-aspartate + NADPH + H(+) [RHEA:24284]
Step 3 of 4: 4-hydroxy-tetrahydrodipicolinate synthase (EC 4.3.3.7). Genes: dapA (GZ78_18400, A0A081NE04)
  L-aspartate 4-semialdehyde + pyruvate = (2S,4S)-4-hydroxy-2,3,4,5-tetrahydrodipicolinate + H2O + H(+) [RHEA:34171]
Step 4 of 4: 4-hydroxy-tetrahydrodipicolinate reductase (EC 1.17.1.8). Genes: dapB (GZ78_19495, A0A081NEH6)
  (S)-2,3,4,5-tetrahydrodipicolinate + NAD(+) + H2O = (2S,4S)-4-hydroxy-2,3,4,5-tetrahydrodipicolinate + NADH + H(+) [RHEA:35323]
  (S)-2,3,4,5-tetrahydrodipicolinate + NADP(+) + H2O = (2S,4S)-4-hydroxy-2,3,4,5-tetrahydrodipicolinate + NADPH + H(+) [RHEA:35331]

Sub-pathway: LL-2,6-diaminopimelate from (S)-tetrahydrodipicolinate (succinylase route)
Step 1 of 3: 2,3,4,5-tetrahydropyridine-2,6-dicarboxylate N-succinyltransferase (EC 2.3.1.117). Genes: dapD (GZ78_23500, A0A081NCM8), dapD (GZ78_06655, A0A081NMA7)
  (S)-2,3,4,5-tetrahydrodipicolinate + succinyl-CoA + H2O = (S)-2-succinylamino-6-oxoheptanedioate + CoA [RHEA:17325]
Step 3 of 3: succinyl-diaminopimelate desuccinylase (EC 3.5.1.18). Genes: dapE (GZ78_06325, A0A081NM55)
  N-succinyl-(2S,6S)-2,6-diaminopimelate + H2O = (2S,6S)-2,6-diaminopimelate + succinate [RHEA:22608]

Sub-pathway: DL-2,6-diaminopimelate from LL-2,6-diaminopimelate
Step 1 of 1: diaminopimelate epimerase (EC 5.1.1.7). Genes: dapF (GZ78_21755, A0A081NDG0)
  (2S,6S)-2,6-diaminopimelate = meso-2,6-diaminopimelate [RHEA:15393]

Sub-pathway: L-lysine from DL-2,6-diaminopimelate
Step 1 of 1: diaminopimelate decarboxylase (EC 4.1.1.20). Genes: lysA (GZ78_21750, A0A081NDF9)
  meso-2,6-diaminopimelate + H(+) = L-lysine + CO2 [RHEA:15101]

Pathway: L-lysine biosynthesis via DAP pathway (amino-acid biosynthesis) in Endozoicomonas numazuensis.
